Pathway: Lipoic acid metabolism - Pollutimonas sp. M17
KEGG pathway poll00785
Organism: Pollutimonas sp. M17 (Prokaryotes > Bacteria > Betaproteobacteria > Pollutimonas)
Derived from the reference map by orthology, which does not show that the pathway is active here.
Class: Metabolism > Metabolism of cofactors and vitamins

Pyruvate oxidation, pyruvate => acetyl-CoA (module M00307, complete in this genome):
(1) Pyruvate + Thiamin diphosphate => 2-(alpha-Hydroxyethyl)thiamine diphosphate. Pyruvate + Thiamin diphosphate <=> 2-(alpha-Hydroxyethyl)thiamine diphosphate + CO2 (R00014, EC 1.2.4.1). Catalysed by pyruvate dehydrogenase E1 component: mdeB (OEG81_00945), aceE (OEG81_08630).
(2) 2-(alpha-Hydroxyethyl)thiamine diphosphate + Enzyme N6-(lipoyl)lysine <=> [Dihydrolipoyllysine-residue acetyltransferase] S-acetyldihydrolipoyllysine + Thiamin diphosphate (R03270, EC 1.2.4.1). Catalysed by pyruvate dehydrogenase E1 component: mdeB, aceE.
(3) [Dihydrolipoyllysine-residue acetyltransferase] S-acetyldihydrolipoyllysine => Acetyl-CoA + Enzyme N6-(dihydrolipoyl)lysine. Acetyl-CoA + Enzyme N6-(dihydrolipoyl)lysine <=> CoA + [Dihydrolipoyllysine-residue acetyltransferase] S-acetyldihydrolipoyllysine (R02569, EC 2.3.1.12). Catalysed by pyruvate dehydrogenase E2 component (dihydrolipoyllysine-residue acetyltransferase): aceF (OEG81_08635).
  Alternative to steps 1-3: Pyruvate => Acetyl-CoA. Pyruvate + CoA + NAD+ <=> Acetyl-CoA + CO2 + NADH + H+ (R00209, EC 1.2.1.104). Catalysed by pyruvate dehydrogenase E1 component: mdeB, aceE; dihydrolipoyl dehydrogenase: lpdA (OEG81_08075), OEG81_08600, lpdA (OEG81_08640), lpdA (OEG81_12130); pyruvate dehydrogenase E2 component (dihydrolipoyllysine-residue acetyltransferase): aceF.
(4) Enzyme N6-(dihydrolipoyl)lysine <=> Enzyme N6-(lipoyl)lysine. Enzyme N6-(dihydrolipoyl)lysine + NAD+ <=> Enzyme N6-(lipoyl)lysine + NADH + H+ (R07618, EC 1.8.1.4). Catalysed by dihydrolipoyl dehydrogenase: lpdA, OEG81_08600.

Lipoic acid biosynthesis, plants and bacteria, octanoyl-ACP => dihydrolipoyl-E2/H (module M00881, complete in this genome):
(1) Octanoyl-[acp] => [Lipoyl-carrier protein E2]-N6-octanoyl-L-lysine. Octanoyl-[acp] + Lipoyl-carrier protein E2 <=> [Lipoyl-carrier protein E2]-N6-octanoyl-L-lysine + Acyl-carrier protein (R12427, EC 2.3.1.181). Catalysed by lipoyl(octanoyl) transferase: lipB (OEG81_01620).
(2) [Lipoyl-carrier protein E2]-N6-octanoyl-L-lysine => Enzyme N6-(dihydrolipoyl)lysine. [Lipoyl-carrier protein E2]-N6-octanoyl-L-lysine + [Fe-S] cluster scaffold protein carrying a [4Fe-4S]2+ cluster + 2 S-Adenosyl-L-methionine + 2 Reduced [2Fe-2S] ferredoxin + 8 H+ <=> Enzyme N6-(dihydrolipoyl)lysine + [Fe-S] cluster scaffold protein + 2 Hydrogen sulfide + 4 Fe2+ + 2 L-Methionine + 2 5'-Deoxyadenosine + 2 Oxidized [2Fe-2S] ferredoxin (R12423, EC 2.8.1.8). Catalysed by lipoyl synthase: lipA (OEG81_01630).
(3) From the substrate of step 1: Octanoyl-[acp] => [Glycine cleavage system H]-N6-octanoyl-L-lysine. Octanoyl-[acp] + Glycine cleavage system H <=> [Glycine cleavage system H]-N6-octanoyl-L-lysine + Acyl-carrier protein (R12428, EC 2.3.1.181). Catalysed by lipoyl(octanoyl) transferase: lipB.
(4) [Glycine cleavage system H]-N6-octanoyl-L-lysine => Dihydrolipoylprotein. [Glycine cleavage system H]-N6-octanoyl-L-lysine + [Fe-S] cluster scaffold protein carrying a [4Fe-4S]2+ cluster + 2 S-Adenosyl-L-methionine + 2 Reduced [2Fe-2S] ferredoxin + 8 H+ <=> Dihydrolipoylprotein + [Fe-S] cluster scaffold protein + 2 Hydrogen sulfide + 4 Fe2+ + 2 L-Methionine + 2 5'-Deoxyadenosine + 2 Oxidized [2Fe-2S] ferredoxin (R12424, EC 2.8.1.8). Catalysed by lipoyl synthase: lipA.

Glycine cleavage system (module M00621, complete in this genome):
(1) Glycine + Lipoylprotein <=> [Protein]-S8-aminomethyldihydrolipoyllysine + CO2 (R03425, EC 1.4.4.2). Catalysed by glycine cleavage system P protein (glycine dehydrogenase): gcvP (OEG81_14530).
(2) [Protein]-S8-aminomethyldihydrolipoyllysine + Tetrahydrofolate <=> Dihydrolipoylprotein + 5,10-Methylenetetrahydrofolate + Ammonia (R04125, EC 2.1.2.10). Catalysed by glycine cleavage system T protein (aminomethyltransferase): gcvT (OEG81_14540).
(3) Dihydrolipoylprotein <=> Lipoylprotein. Dihydrolipoylprotein + NAD+ <=> Lipoylprotein + NADH + H+ (R03815, EC 1.8.1.4). Catalysed by dihydrolipoyl dehydrogenase: lpdA, OEG81_08600.
(4) From the substrate of step 2: Glycine + Tetrahydrofolate => Ammonia + 5,10-Methylenetetrahydrofolate. Glycine + Tetrahydrofolate + NAD+ <=> 5,10-Methylenetetrahydrofolate + Ammonia + CO2 + NADH + H+ (R01221, EC 1.4.1.27). Catalysed by glycine cleavage system P protein (glycine dehydrogenase): gcvP; dihydrolipoyl dehydrogenase: lpdA, OEG81_08600; glycine cleavage system T protein (aminomethyltransferase): gcvT; glycine cleavage system H protein: gcvH (OEG81_14535).

Further reactions:
  Links Enzyme N6-(dihydrolipoyl)lysine + 2-Methylpropanoyl-CoA and [Dihydrolipoyllysine-residue (2-methylpropanoyl)transferase] S-(2-methylpropanoyl)dihydrolipoyllysine. 2-Methylpropanoyl-CoA + Enzyme N6-(dihydrolipoyl)lysine <=> CoA + [Dihydrolipoyllysine-residue (2-methylpropanoyl)transferase] S-(2-methylpropanoyl)dihydrolipoyllysine (R02662, EC 2.3.1.168). Catalysed by 2-oxoisovalerate dehydrogenase E2 component (dihydrolipoyl transacylase): OEG81_08070.
  Links Enzyme N6-(dihydrolipoyl)lysine + (S)-2-Methylbutanoyl-CoA and [Dihydrolipoyllysine-residue (2-methylpropanoyl)transferase] S-(2-methylbutanoyl)dihydrolipoyllysine. (S)-2-Methylbutanoyl-CoA + Enzyme N6-(dihydrolipoyl)lysine <=> CoA + [Dihydrolipoyllysine-residue (2-methylpropanoyl)transferase] S-(2-methylbutanoyl)dihydrolipoyllysine (R03174, EC 2.3.1.168). Catalysed by 2-oxoisovalerate dehydrogenase E2 component (dihydrolipoyl transacylase): OEG81_08070.
  Links Enzyme N6-(dihydrolipoyl)lysine + 3-Methylbutanoyl-CoA and [Dihydrolipoyllysine-residue (2-methylpropanoyl)transferase] S-(3-methylbutanoyl)dihydrolipoyllysine. 3-Methylbutanoyl-CoA + Enzyme N6-(dihydrolipoyl)lysine <=> CoA + [Dihydrolipoyllysine-residue (2-methylpropanoyl)transferase] S-(3-methylbutanoyl)dihydrolipoyllysine (R04097, EC 2.3.1.168). Catalysed by 2-oxoisovalerate dehydrogenase E2 component (dihydrolipoyl transacylase): OEG81_08070.
  2-Oxoglutarate + Thiamin diphosphate => 3-Carboxy-1-hydroxypropyl-ThPP. 2-Oxoglutarate + Thiamin diphosphate <=> 3-Carboxy-1-hydroxypropyl-ThPP + CO2 (R00621, EC 1.2.4.2). Catalysed by 2-oxoglutarate dehydrogenase E1 component: OEG81_12140.
  3-Carboxy-1-hydroxypropyl-ThPP + Enzyme N6-(lipoyl)lysine <=> [Dihydrolipoyllysine-residue succinyltransferase] S-succinyldihydrolipoyllysine + Thiamin diphosphate (R03316, EC 1.2.4.2). Catalysed by 2-oxoglutarate dehydrogenase E1 component: OEG81_12140.
  Links Thiamin diphosphate + 3-Methyl-2-oxobutanoic acid and 2-Methyl-1-hydroxypropyl-ThPP. 3-Methyl-2-oxobutanoic acid + Thiamin diphosphate <=> 2-Methyl-1-hydroxypropyl-ThPP + CO2 (R07599, EC 1.2.4.4). Catalysed by 2-oxoisovalerate dehydrogenase E1 component subunit alpha: OEG81_08060; 2-oxoisovalerate dehydrogenase E1 component subunit beta: OEG81_08065.
  Links 2-Methyl-1-hydroxypropyl-ThPP + Enzyme N6-(lipoyl)lysine and Thiamin diphosphate + [Dihydrolipoyllysine-residue (2-methylpropanoyl)transferase] S-(2-methylpropanoyl)dihydrolipoyllysine. 2-Methyl-1-hydroxypropyl-ThPP + Enzyme N6-(lipoyl)lysine <=> [Dihydrolipoyllysine-residue (2-methylpropanoyl)transferase] S-(2-methylpropanoyl)dihydrolipoyllysine + Thiamin diphosphate (R07600, EC 1.2.4.4). Catalysed by 2-oxoisovalerate dehydrogenase E1 component subunit alpha: OEG81_08060; 2-oxoisovalerate dehydrogenase E1 component subunit beta: OEG81_08065.
  Links Thiamin diphosphate + 4-Methyl-2-oxopentanoate and 3-Methyl-1-hydroxybutyl-ThPP. 4-Methyl-2-oxopentanoate + Thiamin diphosphate <=> 3-Methyl-1-hydroxybutyl-ThPP + CO2 (R07601, EC 1.2.4.4). Catalysed by 2-oxoisovalerate dehydrogenase E1 component subunit alpha: OEG81_08060; 2-oxoisovalerate dehydrogenase E1 component subunit beta: OEG81_08065.
  Links 3-Methyl-1-hydroxybutyl-ThPP + Enzyme N6-(lipoyl)lysine and Thiamin diphosphate + [Dihydrolipoyllysine-residue (2-methylpropanoyl)transferase] S-(3-methylbutanoyl)dihydrolipoyllysine. 3-Methyl-1-hydroxybutyl-ThPP + Enzyme N6-(lipoyl)lysine <=> [Dihydrolipoyllysine-residue (2-methylpropanoyl)transferase] S-(3-methylbutanoyl)dihydrolipoyllysine + Thiamin diphosphate (R07602, EC 1.2.4.4). Catalysed by 2-oxoisovalerate dehydrogenase E1 component subunit alpha: OEG81_08060; 2-oxoisovalerate dehydrogenase E1 component subunit beta: OEG81_08065.
  Links Thiamin diphosphate + (S)-3-Methyl-2-oxopentanoic acid and 2-Methyl-1-hydroxybutyl-ThPP. (S)-3-Methyl-2-oxopentanoic acid + Thiamin diphosphate <=> 2-Methyl-1-hydroxybutyl-ThPP + CO2 (R07603, EC 1.2.4.4). Catalysed by 2-oxoisovalerate dehydrogenase E1 component subunit alpha: OEG81_08060; 2-oxoisovalerate dehydrogenase E1 component subunit beta: OEG81_08065.
  Links 2-Methyl-1-hydroxybutyl-ThPP + Enzyme N6-(lipoyl)lysine and Thiamin diphosphate + [Dihydrolipoyllysine-residue (2-methylpropanoyl)transferase] S-(2-methylbutanoyl)dihydrolipoyllysine. 2-Methyl-1-hydroxybutyl-ThPP + Enzyme N6-(lipoyl)lysine <=> [Dihydrolipoyllysine-residue (2-methylpropanoyl)transferase] S-(2-methylbutanoyl)dihydrolipoyllysine + Thiamin diphosphate (R07604, EC 1.2.4.4). Catalysed by 2-oxoisovalerate dehydrogenase E1 component subunit alpha: OEG81_08060; 2-oxoisovalerate dehydrogenase E1 component subunit beta: OEG81_08065.
  [Dihydrolipoyllysine-residue succinyltransferase] S-glutaryldihydrolipoyllysine => Enzyme N6-(dihydrolipoyl)lysine + Glutaryl-CoA. Glutaryl-CoA + Enzyme N6-(dihydrolipoyl)lysine <=> CoA + [Dihydrolipoyllysine-residue succinyltransferase] S-glutaryldihydrolipoyllysine (R02571, EC 2.3.1.61). Catalysed by 2-oxoglutarate dehydrogenase E2 component (dihydrolipoamide succinyltransferase): odhB (OEG81_12135).
  [Dihydrolipoyllysine-residue succinyltransferase] S-succinyldihydrolipoyllysine => Succinyl-CoA + Enzyme N6-(dihydrolipoyl)lysine. Succinyl-CoA + Enzyme N6-(dihydrolipoyl)lysine <=> CoA + [Dihydrolipoyllysine-residue succinyltransferase] S-succinyldihydrolipoyllysine (R02570, EC 2.3.1.61). Catalysed by 2-oxoglutarate dehydrogenase E2 component (dihydrolipoamide succinyltransferase): odhB.

Modules complete in this genome:
  Glycine cleavage system (M00621)
  Pyruvate oxidation, pyruvate => acetyl-CoA (M00307)
  Lipoic acid biosynthesis, plants and bacteria, octanoyl-ACP => dihydrolipoyl-E2/H (M00881)
